alpha-Linolenic acid metabolism in unclassified Prevotella (metagenomic species pangenome msp_1249)
Subsystem of Gut microbiome atlas model msp_1249, a genome-scale metabolic model of unclassified Prevotella (metagenomic species pangenome msp_1249). It holds 3 reactions.
The model file names no subsystems; reactions are grouped by the subsystem or pathway that their identifiers have in BiGG, VMH, KEGG or MetaCyc, so a group may be only a fragment of its pathway.

1. rxn07679, EC 4.2.1.17, 4.2.1.74
   H2O + trans-2-Enoyl-OPC8-CoA → 3-Hydroxy-OPC8-CoA  (cytosol)

2. rxn07683, EC 4.2.1.17, 4.2.1.74
   H2O + trans-2-Enoyl-OPC6-CoA → 3-Hydroxy-OPC6-CoA  (cytosol)

3. rxn07687, EC 4.2.1.17, 4.2.1.74
   H2O + trans-2-Enoyl-OPC4-CoA → 3-Hydroxy-OPC4-CoA  (cytosol)